S-adenosyl-L-methionine biosynthesis in Jacana jacana

Class: Amino-acid biosynthesis. Proteins placed by automatic annotation (unreviewed entries).

Sub-pathway: S-adenosyl-L-methionine from L-methionine
Step 1 of 1: methionine adenosyltransferase (EC 2.5.1.6). Genes: Mat2a (JACJAC_R13186, A0A7L2YA45), Mat1a (JACJAC_R06217, A0A7L2Z5G5)
  L-methionine + ATP + H2O = S-adenosyl-L-methionine + phosphate + diphosphate [RHEA:21080]

Not placed at a step:
Other members. Genes: Mat2b (JACJAC_R09022, A0A7L2YTC4)
